Pathway: Nitrotoluene degradation - Subtercola sp. PAMC28395
KEGG pathway subt00633
Organism: Subtercola sp. PAMC28395 (Prokaryotes > Bacteria > Actinomycetota > Subtercola)
Derived from the reference map by orthology, which does not show that the pathway is active here.
Class: Metabolism > Xenobiotics biodegradation and metabolism

## Reactions
* Trinitrotoluene => 4-Hydroxylamino-2,6-dinitrotoluene. Trinitrotoluene + 2 NADPH + 2 H+ <=> 4-Hydroxylamino-2,6-dinitrotoluene + 2 NADP+ + H2O (R08014, EC 1.-.-.-). Catalysed by N-ethylmaleimide reductase: KPL76_04920.
* 2,4-Diamino-6-nitrotoluene <=> 2,4-Diamino-6-hydroxylaminotoluene (R08034, EC 1.12.99.6). Catalysed by uptake hydrogenase small subunit: KPL76_10135; uptake hydrogenase large subunit: KPL76_10140.
* Trinitrotoluene => 4-Hydroxylamino-2,6-dinitrotoluene. Trinitrotoluene + 2 NADH + 2 H+ <=> 4-Hydroxylamino-2,6-dinitrotoluene + 2 NAD+ + H2O (R08017, EC 1.-.-.-). Catalysed by N-ethylmaleimide reductase: KPL76_04920.
* Trinitrotoluene => 2-Hydroxylamino-4,6-dinitrotoluene. Trinitrotoluene + 2 NADH + 2 H+ <=> 2-Hydroxylamino-4,6-dinitrotoluene + 2 NAD+ + H2O (R08042, EC 1.-.-.-). Catalysed by N-ethylmaleimide reductase: KPL76_04920.
